MapMan bin: RNA processing > RNA modification > dihydrouridylation
Species: Lolium perenne
Database: MapMan bin assignment (PLAZA 5.0)
Identifier: 16.5.4
Parent bin: RNA processing > RNA modification
Child terms with annotated genes: RNA processing > RNA modification > dihydrouridylation > tRNA dihydrouridine synthase (4)

RNA processing > RNA modification > dihydrouridylation > tRNA dihydrouridine synthase (4):
V3.Lp_chr2_0G18316 V3.Lp_chr7_0.1G9066 V3.Lp_chr7_0.1G7356 V3.Lp_chr2_0G13694
